Pyridoxine 5'-phosphate biosynthesis in Pseudomyxococcus hansupus

Class: Cofactor biosynthesis. Proteins placed by automatic annotation (unreviewed entries).

Sub-pathway: pyridoxine 5'-phosphate from D-erythrose 4-phosphate
Step 3 of 5: phosphoserine transaminase (EC 2.6.1.52). Genes: serC (A176_001944, A0A0H4XAZ2)
  4-(phosphooxy)-L-threonine + 2-oxoglutarate = (R)-3-hydroxy-2-oxo-4-phosphooxybutanoate + L-glutamate [RHEA:16573]
  O-phospho-L-serine + 2-oxoglutarate = 3-phosphooxypyruvate + L-glutamate [RHEA:14329]
Step 5 of 5: pyridoxine 5'-phosphate synthase (EC 2.6.99.2). Genes: pdxJ (A176_002552, A0A0H4WWD0)
  3-amino-2-oxopropyl phosphate + 1-deoxy-D-xylulose 5-phosphate = pyridoxine 5'-phosphate + phosphate + 2 H2O + H(+) [RHEA:15265]
